# ABC transporters - Helicobacter suis
KEGG pathway hsh02010
Organism: Helicobacter suis (Prokaryotes > Bacteria > Campylobacterota > Helicobacter)
The steps and any description are KEGG's general ones. This genome's genes are matched to them by orthology.
Class: Environmental Information Processing > Membrane transport

The ATP-binding cassette (ABC) transporters form one of the largest known protein families, and are widespread in bacteria, archaea, and eukaryotes. They couple ATP hydrolysis to active transport of a wide variety of substrates such as ions, sugars, lipids, sterols, peptides, proteins, and drugs. The structure of a prokaryotic ABC transporter usually consists of three components; typically two integral membrane proteins each having six transmembrane segments, two peripheral proteins that bind and hydrolyze ATP, and a periplasmic (or lipoprotein) substrate-binding protein. Many of the genes for the three components form operons as in fact observed in many bacterial and archaeal genomes. On the other hand, in a typical eukaryotic ABC transporter, the membrane spanning protein and the ATP-binding protein are fused, forming a multi-domain protein with the membrane-spanning domain (MSD) and the nucleotide-binding domain (NBD).

## Interactions and regulation (reference wiring, genes placed by orthology)
- Key: -> activation, -| inhibition, => induced expression, =| repressed expression, --- binding, -+- dissociation, ..> indirect effect, -/- lost interaction, ... state change.
- Molybdate is linked to the complex of NHP194022_12130 [modC] + modB + modA (relation type not given)
- Lipoprotein is linked to lolC (relation type not given)
- Lipopolysaccharide is linked to the complex of lptB + NHP194022_04740 [lptG] + NHP194022_09620 [lptF] (relation type not given)
- Dipeptide/Heme/5-Aminolevulinate is linked to the complex of dppF_2 + dppD + dppC + dppB_2 + dppA_2 (relation type not given)
- Nickel(2+) is linked to dppF_1 (relation type not given)
- Phospholipid is linked to the complex of NHP194022_11100 [mlaF] + NHP194022_11110 [mlaE] + NHP194022_11090 [mlaD] (relation type not given)
- Cobalt ion is linked to NHP194022_17310 [cbiO] (relation type not given)
- Nickel is linked to NHP194022_17310 [cbiO] (relation type not given)

## Genes
- NHP194022_17310: hypothetical protein [K02006]
- NHP194022_12130: hypothetical protein [K02017; EC 7.3.2.5]
- modB (NHP194022_02080): Molybdenum ABC transporter ModB [K02018]
- modA (NHP194022_02070): Molybdenum ABC transporter ModA [K02020]
- NHP194022_11100: ABC transporter ATP-binding protein [K02065]
- NHP194022_11110: ABC transporter permease [K02066]
- NHP194022_11090: ABC transport system substrate binding protein [K02067]
- lptB (NHP194022_16860): ABC transporter ATP-binding protein LptB [K06861; EC 7.5.2.5]
- NHP194022_09620: LptF/LptG family permease [K07091]
- lolC (NHP194022_08630): Lipoprotein release system transmembrane protein LolC [K09808]
- ftsX (NHP194022_03810): Cell division protein FtsX [K09811]
- ftsE (NHP194022_03800): Cell division protein FtsE [K09812]
- dppF_1 (NHP194022_05090): Dipeptide ABC transporter ATP-binding protein DppF [K10824; EC 7.2.2.11]
- msbA (NHP194022_10740): Multidrug resistance protein MsbA [K11085; EC 7.5.2.6]
- NHP194022_04740: Permease [K11720]
- dppA_2 (NHP194022_05190): Dipeptide ABC transporter, periplasmic dipeptide-binding protein DppA [K12368]
- dppB_2 (NHP194022_05180): Dipeptide ABC transporter permease DppB [K12369]
- dppC (NHP194022_05170): Dipeptide ABC transporter permease DppC [K12370]
- dppD (NHP194022_05160): Dipeptide ABC transporter, ATP-binding protein DppD [K12371]
- dppF_2 (NHP194022_05150): Dipeptide ABC transporter ATP-binding protein DppF [K12372]
- oppA (NHP194022_09420): Oligopeptide ABC transporter periplasmic oligopeptide-binding protein OppA [K13893]
- oppB (NHP194022_09430): Oligopeptide ABC transporter permease OppB [K13894]
- oppC (NHP194022_07540): Oligopeptide permease integral membrane protein OppC [K13895]
- oppD (NHP194022_07530): Oligopeptide permease ATPase protein OppD [K13896]
